# Cell wall organisation > cutin and suberin > cuticular lipid formation > acyl-reduction pathway > wax ester synthase and diacylglycerol acyltransferase

Organism: Allium sativum
Source: MapMan bin assignment (PLAZA 5.0)

Genes assigned to this bin (1):
- Asa3G04109

Identifier: 21.9.1.6.2
Parent bin: Cell wall organisation > cutin and suberin > cuticular lipid formation > acyl-reduction pathway
